Pathway: Tryptophan metabolism - Chitinibacter bivalviorum
KEGG pathway chiz00380
Organism: Chitinibacter bivalviorum (Prokaryotes > Bacteria > Betaproteobacteria > Chitinibacter)
Genes are placed on KEGG's reference pathway by orthology. The organism may not use every step.
Class: Metabolism > Amino acid metabolism

## Reactions
2-Oxoadipate => Glutaryl-CoA. 2-Oxoadipate + CoA + NAD+ <=> Glutaryl-CoA + CO2 + NADH + H+ (R01933, EC 1.2.1.-). Catalysed by dihydrolipoyl dehydrogenase: lpdA (HQ393_00310), lpdA (HQ393_03005); 2-oxoglutarate dehydrogenase E2 component (dihydrolipoamide succinyltransferase): odhB (HQ393_03000).
Acetoacetyl-CoA => Acetyl-CoA. 2 Acetyl-CoA <=> CoA + Acetoacetyl-CoA (R00238, EC 2.3.1.9). Catalysed by acetyl-CoA C-acetyltransferase: HQ393_05910.
